LPS lipid A biosynthesis in Sediminitomix flava

Class: Bacterial outer membrane biogenesis. Proteins placed by automatic annotation (unreviewed entries).

Member: UDP-3-O-(3-hydroxymyristoyl)glucosamine N-acyltransferase (EC 2.3.1.191). Genes: lpxD (BC781_1011183, A0A315ZGS4)
  a UDP-3-O-[(3R)-3-hydroxyacyl]-alpha-D-glucosamine + a (3R)-hydroxyacyl-[ACP] = a UDP-2-N,3-O-bis[(3R)-3-hydroxyacyl]-alpha-D-glucosamine + holo-[ACP] + H(+) [RHEA:53836]
